(R)-pantothenate biosynthesis in Dyadobacter fermentans DSM 18053

Class: Cofactor biosynthesis. Proteins placed by automatic annotation (unreviewed entries).

Sub-pathway: (R)-pantoate from 3-methyl-2-oxobutanoate
Step 1 of 2: 3-methyl-2-oxobutanoate hydroxymethyltransferase (EC 2.1.2.11). Genes: panB (Dfer_3775, C6VWE8)
  (6R)-5,10-methylene-5,6,7,8-tetrahydrofolate + 3-methyl-2-oxobutanoate + H2O = 2-dehydropantoate + (6S)-5,6,7,8-tetrahydrofolate [RHEA:11824]

Sub-pathway: beta-alanine from L-aspartate
Step 1 of 1: aspartate 1-decarboxylase (EC 4.1.1.11). Genes: panD (Dfer_4555, C6W3Q8)
  L-aspartate + H(+) = beta-alanine + CO2 [RHEA:19497]

Sub-pathway: (R)-pantothenate from (R)-pantoate and beta-alanine
Step 1 of 1: pantoate--beta-alanine ligase (AMP-forming) (EC 6.3.2.1). Genes: panC (Dfer_4557, C6W3R0)
  (R)-pantoate + beta-alanine + ATP = (R)-pantothenate + AMP + diphosphate + H(+) [RHEA:10912]
